Enterobactin biosynthesis in Pseudomonas protegens CHA0

Class: Siderophore biosynthesis. Proteins placed by automatic annotation (unreviewed entries).

Member. Genes: PFLCHA0_c45440 (A0A2C9ERS5)
  apo-[aryl-carrier protein] + CoA = holo-[aryl-carrier protein] + adenosine 3',5'-bisphosphate + H(+) [RHEA:48404]
  apo-[peptidyl-carrier protein] + CoA = holo-[peptidyl-carrier protein] + adenosine 3',5'-bisphosphate + H(+) [RHEA:46228]
